Pathway: Mismatch repair - Abiotrophia defectiva
KEGG pathway adc03430
Organism: Abiotrophia defectiva (Prokaryotes > Bacteria > Bacilli > Abiotrophia)
Projected from a reference pathway through KEGG orthologs, so not all of it need apply to this organism.
Only part of this genome's gene assignments is listed here.
Class: Genetic Information Processing > Replication and repair

[Genes]
  ligA (FOC79_02165): NAD-dependent DNA ligase LigA [K01972; EC 6.5.1.2]
  FOC79_08205: DNA polymerase III subunit alpha [K02337; EC 2.7.7.7]
  dnaN (FOC79_04100): DNA polymerase III subunit beta [K02338; EC 2.7.7.7]
  holA (FOC79_00585): DNA polymerase III subunit delta [K02340; EC 2.7.7.7]
  FOC79_03710: hypothetical protein [K02341; EC 2.7.7.7]
  dnaX (FOC79_03735): DNA polymerase III subunit gamma/tau [K02343; EC 2.7.7.7]
  mutS (FOC79_08050): DNA mismatch repair protein MutS [K03555]
  mutL (FOC79_08055): DNA mismatch repair protein MutL [K03572]
  FOC79_01940: exodeoxyribonuclease VII large subunit [K03601; EC 3.1.11.6]
  xseB (FOC79_01935): exodeoxyribonuclease VII small subunit [K03602; EC 3.1.11.6]
  pcrA (FOC79_02170): DNA helicase PcrA [K03657; EC 5.6.2.4]
  FOC79_08390: PolC-type DNA polymerase III [K03763; EC 2.7.7.7]
  recJ (FOC79_08340): single-stranded-DNA-specific exonuclease [K07462; EC 3.1.-.-]
